Ubiquinone biosynthesis in Corythaixoides concolor

Class: Cofactor biosynthesis. Proteins placed by automatic annotation (unreviewed entries).

Member: 4-hydroxybenzoate polyprenyltransferase (EC 2.5.1.39). Genes: Ubiad1 (CORCON_R00257, A0A7L0F5C8)
  all-trans-decaprenyl diphosphate + 4-hydroxybenzoate = 4-hydroxy-3-(all-trans-decaprenyl)benzoate + diphosphate [RHEA:44564]
  menadiol + (2E,6E,10E)-geranylgeranyl diphosphate = menaquinol-4 + diphosphate [RHEA:74083]
Other members. Genes: Coq9 (CORCON_R08071, A0A7L0FKM2), Coq8a (CORCON_R03644, A0A7L0FRR6)
